AGORA2 Butyrivibrio fibrisolvens 16 4: Transport, extracellular
Organism: Butyrivibrio fibrisolvens 16 4
131 reactions and 116 genes.

reaction | equation | compartment | EC | gene rule | PMID
12DGR180t: 1,2 diacylglycerol transport (extracellular to cytoplasm, n-C18:0) | 1,2-Diacyl-sn-glycerol (dioctadecanoyl, n-C18:0) [extracellular space] <-> 1,2-Diacyl-sn-glycerol (dioctadecanoyl, n-C18:0) [cytosol] | several | - | - | -
12PPDt: S-Propane-1,2-diol facilitated transport | (S)-propane-1,2-diol [extracellular space] <-> (S)-propane-1,2-diol [cytosol] | several | - | - | -
4ABZt2: 4-aminobenzoic acid transport via proton symport | 4-Aminobenzoate [extracellular space] + proton [extracellular space] -> 4-Aminobenzoate [cytosol] + proton [cytosol] | several | - | - | -
ACALDt: Acetaldehyde Reversible Transport | Acetaldehyde [extracellular space] <-> Acetaldehyde [cytosol] | several | - | - | -
ACtr: acetate transporter | Acetate [extracellular space] <-> Acetate [cytosol] | several | - | - | -
ADOCBLabc: Adenosylcobalamin transport via ABC system | Adenosylcobalamin [extracellular space] + ATP [cytosol] + Water [cytosol] -> Adenosylcobalamin [cytosol] + ADP [cytosol] + proton [cytosol] + hydrogenphosphate [cytosol] | several | - | 657324.3.1346_55.peg or 657324.3.1347_56.peg or 657324.3.1349_54.peg | -
ALAASPabc: L-alanyl-L-aspartate transport via ABC system | L-alanyl-L-aspartate [extracellular space] + ATP [cytosol] + Water [cytosol] -> ADP [cytosol] + L-alanyl-L-aspartate [cytosol] + proton [cytosol] + hydrogenphosphate [cytosol] | several | - | (657324.3.peg.1831 and 657324.3.peg.1832 and 657324.3.peg.1833 and 657324.3.peg.1837) or (657324.3.peg.2814 and 657324.3.peg.2815 and 657324.3.peg.2816 and 657324.3.peg.2817) or (657324.3.peg.535 and 657324.3.peg.538) | -
ALAGLNabc: L-alanyl-L-glutamine transport via ABC system | L-alanyl-L-glutamine [extracellular space] + ATP [cytosol] + Water [cytosol] -> ADP [cytosol] + L-alanyl-L-glutamine [cytosol] + proton [cytosol] + hydrogenphosphate [cytosol] | several | - | (657324.3.peg.1831 and 657324.3.peg.1832 and 657324.3.peg.1833 and 657324.3.peg.1837) or (657324.3.peg.2814 and 657324.3.peg.2815 and 657324.3.peg.2816 and 657324.3.peg.2817) or (657324.3.peg.535 and 657324.3.peg.538) | -
ALAGLUabc: L-alanyl-L-glutamate transport via ABC system | L-alanyl-L-glutamate [extracellular space] + ATP [cytosol] + Water [cytosol] -> ADP [cytosol] + L-alanyl-L-glutamate [cytosol] + proton [cytosol] + hydrogenphosphate [cytosol] | several | - | (657324.3.peg.1831 and 657324.3.peg.1832 and 657324.3.peg.1833 and 657324.3.peg.1837) or (657324.3.peg.2814 and 657324.3.peg.2815 and 657324.3.peg.2816 and 657324.3.peg.2817) or (657324.3.peg.535 and 657324.3.peg.538) | -
ALAGLYabc: L-alanylglycine transport via ABC system | L-alanylglycine [extracellular space] + ATP [cytosol] + Water [cytosol] -> ADP [cytosol] + L-alanylglycine [cytosol] + proton [cytosol] + hydrogenphosphate [cytosol] | several | - | (657324.3.peg.1831 and 657324.3.peg.1832 and 657324.3.peg.1833 and 657324.3.peg.1837) or (657324.3.peg.2814 and 657324.3.peg.2815 and 657324.3.peg.2816 and 657324.3.peg.2817) or (657324.3.peg.535 and 657324.3.peg.538) | -
ALAHISabc: L-alanyl-L-histidine transport via ABC system | L-alanyl-L-histidine [extracellular space] + ATP [cytosol] + Water [cytosol] -> ADP [cytosol] + L-alanyl-L-histidine [cytosol] + proton [cytosol] + hydrogenphosphate [cytosol] | several | - | (657324.3.peg.1831 and 657324.3.peg.1832 and 657324.3.peg.1833 and 657324.3.peg.1837) or (657324.3.peg.2814 and 657324.3.peg.2815 and 657324.3.peg.2816 and 657324.3.peg.2817) or (657324.3.peg.535 and 657324.3.peg.538) | -
ALALEUabc: L-alanyl-L-leucine transport via ABC system | L-alanyl-L-leucine [extracellular space] + ATP [cytosol] + Water [cytosol] -> ADP [cytosol] + L-alanyl-L-leucine [cytosol] + proton [cytosol] + hydrogenphosphate [cytosol] | several | - | (657324.3.peg.1831 and 657324.3.peg.1832 and 657324.3.peg.1833 and 657324.3.peg.1837) or (657324.3.peg.2814 and 657324.3.peg.2815 and 657324.3.peg.2816 and 657324.3.peg.2817) or (657324.3.peg.535 and 657324.3.peg.538) | -
ALATHRabc: L-alanyl-L-threonine transport via ABC system | L-alanyl-L-threonine [extracellular space] + ATP [cytosol] + Water [cytosol] -> ADP [cytosol] + L-alanyl-L-threonine [cytosol] + proton [cytosol] + hydrogenphosphate [cytosol] | several | - | (657324.3.peg.1831 and 657324.3.peg.1832 and 657324.3.peg.1833 and 657324.3.peg.1837) or (657324.3.peg.2814 and 657324.3.peg.2815 and 657324.3.peg.2816 and 657324.3.peg.2817) or (657324.3.peg.535 and 657324.3.peg.538) | -
ALAt2r: L-Alanine Reversible Transport via Proton Symport | L-alanine [extracellular space] + proton [extracellular space] <-> L-alanine [cytosol] + proton [cytosol] | several | - | 657324.3.peg.343 | -
ARBTpts: arbutin transport via PEP:Pyr PTS | Arbutin [extracellular space] + Phosphoenolpyruvate [cytosol] -> Arbutin 6-phosphate [cytosol] + Pyruvate [cytosol] | several | - | 657324.3.peg.423 and 657324.3.peg.424 and 657324.3.peg.913 | -
ARBabc: L-arabinose transport via ABC system | L-arabinose [extracellular space] + ATP [cytosol] + Water [cytosol] -> ADP [cytosol] + L-arabinose [cytosol] + proton [cytosol] + hydrogenphosphate [cytosol] | several | 3.6.3.17 | (657324.3.peg.10 and 657324.3.peg.11 and 657324.3.peg.12 and 657324.3.peg.13) or (657324.3.peg.1013 and 657324.3.peg.1014) or 657324.3.peg.1083 or (657324.3.peg.1507 and 657324.3.peg.1508 and 657324.3.peg.1510) or 657324.3.peg.2144 or 657324.3.peg.2724 or (657324.3.peg.545 and 657324.3.peg.546) or (657324.3.peg.726 and 657324.3.peg.727 and 657324.3.peg.728) or 657324.3.peg.934 | -
BTNabc: Biotin transport via ABC system | ATP [cytosol] + Biotin [extracellular space] + Water [cytosol] -> ADP [cytosol] + Biotin [cytosol] + proton [cytosol] + hydrogenphosphate [cytosol] | several | - | 657324.3.3069_16.peg or 657324.3.895_16.peg or 657324.3.996_16.peg | -
BUTSO3abc: butanesulfonate transport via ABC system | ATP [cytosol] + butanesulfonate [extracellular space] + Water [cytosol] -> ADP [cytosol] + butanesulfonate [cytosol] + proton [cytosol] + hydrogenphosphate [cytosol] | several | - | 657324.3.peg.2281 and 657324.3.peg.986 and 657324.3.peg.988 and 657324.3.peg.990 and 657324.3.peg.991 | -
BUTt2r: Butyrate Transport via Proton Symport, Reversible | Butyrate [extracellular space] + proton [extracellular space] <-> Butyrate [cytosol] + proton [cytosol] | several | - | - | -
CA2abc: calcium transport via ABC system | ATP [cytosol] + calcium(2+) [extracellular space] + Water [cytosol] -> ADP [cytosol] + calcium(2+) [cytosol] + proton [cytosol] + hydrogenphosphate [cytosol] | several | 3.6.3, 3.6.3.8 | - | -
CBL1abc: Cob(1)alamin transport via ABC system | ATP [cytosol] + Cob(I)alamin [extracellular space] + Water [cytosol] -> ADP [cytosol] + Cob(I)alamin [cytosol] + proton [cytosol] + hydrogenphosphate [cytosol] | several | 3.6.3.33 | 657324.3.peg.1347 | -
CBL2abc: Cob(II)alamin transport via ABC system | ATP [cytosol] + Cob(II)alamin [extracellular space] + Water [cytosol] -> ADP [cytosol] + Cob(II)alamin [cytosol] + proton [cytosol] + hydrogenphosphate [cytosol] | several | - | 657324.3.peg.1347 | -
CD2abc1: cadmium transport out via ABC system | ATP [cytosol] + Cadmium [cytosol] + Water [cytosol] -> ADP [cytosol] + Cadmium [extracellular space] + proton [cytosol] + hydrogenphosphate [cytosol] | several | 3.6.3.3, 3.6.3.46 | 657324.3.peg.697 | -
CELLBabc: Cellobiose transport via ATP transporter | ATP [cytosol] + cellobiose [extracellular space] + Water [cytosol] -> ADP [cytosol] + cellobiose [cytosol] + proton [cytosol] + hydrogenphosphate [cytosol] | several | - | - | -
CGLYabc: L-cysteinylglycine transport via ABC system | ATP [cytosol] + L-cysteinylglycine [extracellular space] + Water [cytosol] -> ADP [cytosol] + L-cysteinylglycine [cytosol] + proton [cytosol] + hydrogenphosphate [cytosol] | several | - | (657324.3.peg.1831 and 657324.3.peg.1832 and 657324.3.peg.1833 and 657324.3.peg.1837) or (657324.3.peg.2814 and 657324.3.peg.2815 and 657324.3.peg.2816 and 657324.3.peg.2817) or (657324.3.peg.535 and 657324.3.peg.538) | -
CO2t: CO2 Transporter via Diffusion | Carbon dioxide [extracellular space] <-> Carbon dioxide [cytosol] | several | - | - | -
CRO4t3: chromate transport out via proton antiport | chromate [cytosol] + proton [extracellular space] <-> chromate [extracellular space] + proton [cytosol] | several | - | 657324.3.peg.1696 | -
Coabc: Cobalt transport via ABC system | ATP [cytosol] + Co2+ [extracellular space] + Water [cytosol] -> ADP [cytosol] + Co2+ [cytosol] + proton [cytosol] + hydrogenphosphate [cytosol] | several | - | - | -
DALAt2r: D-Alanine Transport via Proton Symport | D-alanine [extracellular space] + proton [extracellular space] <-> D-alanine [cytosol] + proton [cytosol] | several | - | 657324.3.peg.343 | -
DEXTRINabc: Dextrin uptake via ABC transporter | ATP [cytosol] + Dextrin [extracellular space] + Water [cytosol] -> ADP [cytosol] + Dextrin [cytosol] + proton [cytosol] + hydrogenphosphate [cytosol] | several | - | - | -
DFDCYTDabc: Gemcitabine (2,2-difluorodeoxycytidine) Purine nucleoside ABC transporter | ATP [cytosol] + Gemcitabine [extracellular space] + Water [cytosol] -> ADP [cytosol] + Gemcitabine [cytosol] + proton [cytosol] + hydrogenphosphate [cytosol] | several | - | - | -
DFDURIte: 2,2-Difluorodeoxyuridine export | 2,2-Difluorodeoxyuridine [cytosol] -> 2,2-Difluorodeoxyuridine [extracellular space] | several | - | - | -
DRIBabc: Deoxyribose transport via ABC system | ATP [cytosol] + 2-deoxy-D-ribose [extracellular space] + Water [cytosol] -> ADP [cytosol] + 2-deoxy-D-ribose [cytosol] + proton [cytosol] + hydrogenphosphate [cytosol] | several | - | (657324.3.peg.165 and 657324.3.peg.1709) or (657324.3.peg.1709 and 657324.3.peg.2310) | -
D_LACt2: D-Lactate Transport via Proton Symport | proton [extracellular space] + D-lactate [extracellular space] <-> proton [cytosol] + D-lactate [cytosol] | several | - | - | -
ETHSO3abc: ethanesulfonate transport via ABC system | ATP [cytosol] + ethanesulfonate [extracellular space] + Water [cytosol] -> ADP [cytosol] + ethanesulfonate [cytosol] + proton [cytosol] + hydrogenphosphate [cytosol] | several | - | 657324.3.peg.2281 and 657324.3.peg.986 and 657324.3.peg.988 and 657324.3.peg.990 and 657324.3.peg.991 | -
ETOHt2r: ethanol reversible transport via proton symport | Ethanol [extracellular space] + proton [extracellular space] <-> Ethanol [cytosol] + proton [cytosol] | several | - | - | -
FE2abc: iron (II) transport via ABC system | ATP [cytosol] + Fe2+ [extracellular space] + Water [cytosol] -> ADP [cytosol] + Fe2+ [cytosol] + proton [cytosol] + hydrogenphosphate [cytosol] | several | - | 657324.3.peg.1011 or 657324.3.peg.909 | -
FE3abc: iron (III) transport via ABC system | ATP [cytosol] + Fe3+ [extracellular space] + Water [cytosol] -> ADP [cytosol] + Fe3+ [cytosol] + proton [cytosol] + hydrogenphosphate [cytosol] | several | 3.6.3.30 | - | -
FOLABCCte: Folate Transport by ABCa11 | ATP [cytosol] + Folate [cytosol] + Water [cytosol] -> ADP [cytosol] + Folate [extracellular space] + proton [cytosol] + hydrogenphosphate [cytosol] | several | - | 657324.3.2039_25.peg or 657324.3.2991_26.peg or 657324.3.2992_26.peg or 657324.3.2993_27.peg | -
FORt: formate transport via diffusion | Formate [extracellular space] <-> Formate [cytosol] | several | - | - | -
FRUpts: D-fructose transport via PEP:Pyr PTS | D-Fructose [extracellular space] + Phosphoenolpyruvate [cytosol] -> D-Fructose 1-phosphate [cytosol] + Pyruvate [cytosol] | several | - | 657324.3.peg.423 and 657324.3.peg.424 and 657324.3.peg.425 | -
GALabc: D-galactose transport via ABC system | ATP [cytosol] + D-Galactose [extracellular space] + Water [cytosol] -> ADP [cytosol] + D-Galactose [cytosol] + proton [cytosol] + hydrogenphosphate [cytosol] | several | 3.6.3.17 | 657324.3.peg.1516 and 657324.3.peg.1517 | -
GALt1r: Galactose Transport (Uniport) | D-Galactose [extracellular space] <-> D-Galactose [cytosol] | several | - | - | -
GLCabc: D-glucose transport via ABC system | ATP [cytosol] + D-glucose [extracellular space] + Water [cytosol] -> ADP [cytosol] + D-glucose [cytosol] + proton [cytosol] + hydrogenphosphate [cytosol] | several | 3.6.3.17 | (657324.3.peg.1013 and 657324.3.peg.1014) or 657324.3.peg.2144 or 657324.3.peg.2724 or (657324.3.peg.545 and 657324.3.peg.546) or 657324.3.peg.934 | -
GLCpts: D-glucose transport via PEP:Pyr PTS | D-glucose [extracellular space] + Phosphoenolpyruvate [cytosol] -> D-Glucose 6-phosphate [cytosol] + Pyruvate [cytosol] | several | - | 657324.3.peg.1376 or (657324.3.peg.1376 and 657324.3.peg.423 and 657324.3.peg.424) | -
GLYASNabc: Glycyl-L-asparagine transport via ABC system | ATP [cytosol] + Glycyl-L-asparagine [extracellular space] + Water [cytosol] -> ADP [cytosol] + Glycyl-L-asparagine [cytosol] + proton [cytosol] + hydrogenphosphate [cytosol] | several | - | (657324.3.peg.1831 and 657324.3.peg.1832 and 657324.3.peg.1833 and 657324.3.peg.1837) or (657324.3.peg.2814 and 657324.3.peg.2815 and 657324.3.peg.2816 and 657324.3.peg.2817) or (657324.3.peg.535 and 657324.3.peg.538) | -
GLYASPabc: Glycyl-L-aspartate transport via ABC system | ATP [cytosol] + Glycyl-L-aspartate [extracellular space] + Water [cytosol] -> ADP [cytosol] + Glycyl-L-aspartate [cytosol] + proton [cytosol] + hydrogenphosphate [cytosol] | several | - | (657324.3.peg.1831 and 657324.3.peg.1832 and 657324.3.peg.1833 and 657324.3.peg.1837) or (657324.3.peg.2814 and 657324.3.peg.2815 and 657324.3.peg.2816 and 657324.3.peg.2817) or (657324.3.peg.535 and 657324.3.peg.538) | -
GLYCYSabc: Gly-Cys ABC transporter | ATP [cytosol] + Gly-Cys [extracellular space] + Water [cytosol] -> ADP [cytosol] + Gly-Cys [cytosol] + proton [cytosol] + hydrogenphosphate [cytosol] | several | - | (657324.3.peg.1831 and 657324.3.peg.1832 and 657324.3.peg.1833 and 657324.3.peg.1837) or (657324.3.peg.2814 and 657324.3.peg.2815 and 657324.3.peg.2816 and 657324.3.peg.2817) or (657324.3.peg.535 and 657324.3.peg.538) | -
GLYCt: Glycerol Transport via Channel | Glycerol [cytosol] <-> Glycerol [extracellular space] | several | - | 657324.3.peg.88 | -
GLYGLNabc: Glycyl-L-glutamine transport via ABC system | ATP [cytosol] + Glycyl-L-glutamine [extracellular space] + Water [cytosol] -> ADP [cytosol] + Glycyl-L-glutamine [cytosol] + proton [cytosol] + hydrogenphosphate [cytosol] | several | - | (657324.3.peg.1831 and 657324.3.peg.1832 and 657324.3.peg.1833 and 657324.3.peg.1837) or (657324.3.peg.2814 and 657324.3.peg.2815 and 657324.3.peg.2816 and 657324.3.peg.2817) or (657324.3.peg.535 and 657324.3.peg.538) | -
GLYGLUabc: Glycyl-L-glutamate transport via ABC system | ATP [cytosol] + Glycyl-L-glutamate [extracellular space] + Water [cytosol] -> ADP [cytosol] + Glycyl-L-glutamate [cytosol] + proton [cytosol] + hydrogenphosphate [cytosol] | several | - | (657324.3.peg.1831 and 657324.3.peg.1832 and 657324.3.peg.1833 and 657324.3.peg.1837) or (657324.3.peg.2814 and 657324.3.peg.2815 and 657324.3.peg.2816 and 657324.3.peg.2817) or (657324.3.peg.535 and 657324.3.peg.538) | -
GLYLEUPEPT1tc: Transport of Glycylleucine by the Apical Pept1 Amino Acid Transporters | Glycylleucine [extracellular space] + proton [extracellular space] -> Glycylleucine [cytosol] + proton [cytosol] | several | - | (657324.3.peg.1831 and 657324.3.peg.1832 and 657324.3.peg.1833 and 657324.3.peg.1837) or (657324.3.peg.2814 and 657324.3.peg.2815 and 657324.3.peg.2816 and 657324.3.peg.2817) or (657324.3.peg.535 and 657324.3.peg.538) | -
GLYMETabc: Glycyl-L-methionine transport via ABC system | ATP [cytosol] + Glycyl-L-methionine [extracellular space] + Water [cytosol] -> ADP [cytosol] + Glycyl-L-methionine [cytosol] + proton [cytosol] + hydrogenphosphate [cytosol] | several | - | (657324.3.peg.1831 and 657324.3.peg.1832 and 657324.3.peg.1833 and 657324.3.peg.1837) or (657324.3.peg.2814 and 657324.3.peg.2815 and 657324.3.peg.2816 and 657324.3.peg.2817) or (657324.3.peg.535 and 657324.3.peg.538) | -
GLYPHEabc: Glycyl-L-phenylalanine transport via ABC system | ATP [cytosol] + Glycylphenylalanine [extracellular space] + Water [cytosol] -> ADP [cytosol] + Glycylphenylalanine [cytosol] + proton [cytosol] + hydrogenphosphate [cytosol] | several | - | (657324.3.peg.1831 and 657324.3.peg.1832 and 657324.3.peg.1833 and 657324.3.peg.1837) or (657324.3.peg.2814 and 657324.3.peg.2815 and 657324.3.peg.2816 and 657324.3.peg.2817) or (657324.3.peg.535 and 657324.3.peg.538) | -
GLYPROabc: Glycyl-L-proline transport via ABC system | ATP [cytosol] + Glycylproline [extracellular space] + Water [cytosol] -> ADP [cytosol] + Glycylproline [cytosol] + proton [cytosol] + hydrogenphosphate [cytosol] | several | - | (657324.3.peg.1831 and 657324.3.peg.1832 and 657324.3.peg.1833 and 657324.3.peg.1837) or (657324.3.peg.2814 and 657324.3.peg.2815 and 657324.3.peg.2816 and 657324.3.peg.2817) or (657324.3.peg.535 and 657324.3.peg.538) | -
GLYTYRabc: Glycyl-L-tyrosine transport via ABC system | ATP [cytosol] + Glycyl-L-tyrosine [extracellular space] + Water [cytosol] -> ADP [cytosol] + Glycyl-L-tyrosine [cytosol] + proton [cytosol] + hydrogenphosphate [cytosol] | several | - | (657324.3.peg.1831 and 657324.3.peg.1832 and 657324.3.peg.1833 and 657324.3.peg.1837) or (657324.3.peg.2814 and 657324.3.peg.2815 and 657324.3.peg.2816 and 657324.3.peg.2817) or (657324.3.peg.535 and 657324.3.peg.538) | -
H2Ot: H2O Transport via Diffusion | Water [extracellular space] <-> Water [cytosol] | several | - | - | -
H2St: h2s transport (diffusion) | Hydrogen sulfide [extracellular space] <-> Hydrogen sulfide [cytosol] | several | - | - | -
H2td: hydrogen transport | Hydrogen [cytosol] <-> Hydrogen [extracellular space] | several | - | - | -
HEMEti: Heme transport via ABC system | ATP [cytosol] + Water [cytosol] + Protoheme [extracellular space] -> ADP [cytosol] + proton [cytosol] + Protoheme [cytosol] + hydrogenphosphate [cytosol] | several | 3.6.3.41 | - | -
HEXSabc: hexanesulfonate transport via ABC system | ATP [cytosol] + Water [cytosol] + hexanesulfonate [extracellular space] -> ADP [cytosol] + proton [cytosol] + hexanesulfonate [cytosol] + hydrogenphosphate [cytosol] | several | - | 657324.3.peg.2281 and 657324.3.peg.986 and 657324.3.peg.988 and 657324.3.peg.990 and 657324.3.peg.991 | -
HG2abc: Mercury (Hg+2) ABC transporter | ATP [cytosol] + Water [cytosol] + Hg2+ [cytosol] -> ADP [cytosol] + proton [cytosol] + Hg2+ [extracellular space] + hydrogenphosphate [cytosol] | several | - | 657324.3.peg.697 | -
HYXNt: Hypoxanthine Transport | Hypoxanthine [extracellular space] <-> Hypoxanthine [cytosol] | several | - | 657324.3.peg.2859 | -
ILEabc: L-isoleucine transport via ABC system | ATP [cytosol] + Water [cytosol] + L-isoleucine [extracellular space] -> ADP [cytosol] + proton [cytosol] + L-isoleucine [cytosol] + hydrogenphosphate [cytosol] | several | - | 657324.3.230_24.peg or 657324.3.231_25.peg or 657324.3.232_26.peg or 657324.3.233_23.peg or 657324.3.234_22.peg | -
INULINabc: Inulin import through ABC transport system | ATP [cytosol] + Water [cytosol] + Chicory inulin [extracellular space] -> ADP [cytosol] + proton [cytosol] + Chicory inulin [cytosol] + hydrogenphosphate [cytosol] | several | - | - | -
ISETACabc: isethionate transport via ABC system | ATP [cytosol] + Water [cytosol] + Isethionic acid [extracellular space] -> ADP [cytosol] + proton [cytosol] + Isethionic acid [cytosol] + hydrogenphosphate [cytosol] | several | - | 657324.3.peg.2281 and 657324.3.peg.986 and 657324.3.peg.988 and 657324.3.peg.990 and 657324.3.peg.991 | -
LACTLt: Lactulose transport via proton symport | proton [extracellular space] + Lactulose [extracellular space] <-> proton [cytosol] + Lactulose [cytosol] | several | - | - | -
LCTSabc: lactose transport via ABC system (import) | ATP [cytosol] + Water [cytosol] + Lactose [extracellular space] -> ADP [cytosol] + proton [cytosol] + Lactose [cytosol] + hydrogenphosphate [cytosol] | several | - | - | -
LCYSTabc: L-cysteate transport via ABC system | L-cysteate(1-) [extracellular space] + ATP [cytosol] + Water [cytosol] -> L-cysteate(1-) [cytosol] + ADP [cytosol] + proton [cytosol] + hydrogenphosphate [cytosol] | several | - | 657324.3.peg.2281 and 657324.3.peg.986 and 657324.3.peg.988 and 657324.3.peg.990 and 657324.3.peg.991 | -
LEUabc: L-leucine transport via ABC system | ATP [cytosol] + Water [cytosol] + L-leucine [extracellular space] -> ADP [cytosol] + proton [cytosol] + L-leucine [cytosol] + hydrogenphosphate [cytosol] | several | - | 657324.3.230_24.peg or 657324.3.231_25.peg or 657324.3.232_26.peg or 657324.3.233_23.peg or 657324.3.234_22.peg | -
LNLCt: Linoleic Acid (N-C18:2) Transport in via Diffusion | linoleate [extracellular space] <-> linoleate [cytosol] | several | - | - | -
LNLNCAt: Fatty Acid Transport via Diffusion | alpha-linolenate [extracellular space] <-> alpha-linolenate [cytosol] | several | - | - | -
LYSt2r: L-lysine reversible transport via proton symport | proton [extracellular space] + L-lysine [extracellular space] <-> proton [cytosol] + L-lysine [cytosol] | several | - | 657324.3.2098_25.peg or 657324.3.2099_24.peg or 657324.3.2101_23.peg | -
L_LACt2r: L-Lactate Reversible Transport via Proton Symport | proton [extracellular space] + L-lactate [extracellular space] <-> proton [cytosol] + L-lactate [cytosol] | several | - | - | -
M03134t2r: Valerate Transport via Proton Symport, Reversible | Valeric Acid [extracellular space] + proton [extracellular space] <-> Valeric Acid [cytosol] + proton [cytosol] | several | - | - | -
MALTHXabc: maltohexaose transport via ABC system | ATP [cytosol] + Water [cytosol] + Maltohexaose [extracellular space] -> ADP [cytosol] + proton [cytosol] + Maltohexaose [cytosol] + hydrogenphosphate [cytosol] | several | - | (657324.3.peg.1030 and 657324.3.peg.1031 and 657324.3.peg.1032) or (657324.3.peg.415 and 657324.3.peg.416 and 657324.3.peg.417) or (657324.3.peg.928 and 657324.3.peg.929 and 657324.3.peg.930) | -
MALTTRabc: Maltotriose transport via ABC system | ATP [cytosol] + Water [cytosol] + maltotriose [extracellular space] -> ADP [cytosol] + proton [cytosol] + maltotriose [cytosol] + hydrogenphosphate [cytosol] | several | 3.6.3 | (657324.3.peg.1030 and 657324.3.peg.1031 and 657324.3.peg.1032) or (657324.3.peg.415 and 657324.3.peg.416 and 657324.3.peg.417) or (657324.3.peg.928 and 657324.3.peg.929 and 657324.3.peg.930) | -
MALTabc: maltose transport via ABC system | ATP [cytosol] + Water [cytosol] + Maltose [extracellular space] -> ADP [cytosol] + proton [cytosol] + Maltose [cytosol] + hydrogenphosphate [cytosol] | several | 3.6.3.19 | (657324.3.peg.1013 and 657324.3.peg.1014) or (657324.3.peg.1030 and 657324.3.peg.1031 and 657324.3.peg.1032) or 657324.3.peg.2144 or 657324.3.peg.2724 or (657324.3.peg.415 and 657324.3.peg.416 and 657324.3.peg.417) or (657324.3.peg.545 and 657324.3.peg.546) or (657324.3.peg.928 and 657324.3.peg.929) or (657324.3.peg.930 and 657324.3.peg.934) | -
MANTRabc: mannotriose transport via ABC transporter | ATP [cytosol] + Water [cytosol] + mannotriose (beta-1,4) [extracellular space] -> ADP [cytosol] + proton [cytosol] + mannotriose (beta-1,4) [cytosol] + hydrogenphosphate [cytosol] | several | - | - | -
MELIBt2r: Melibiose transport in via symport, reversible | proton [extracellular space] + Melibiose [extracellular space] <-> proton [cytosol] + Melibiose [cytosol] | several | - | 657324.3.peg.1387 | -
METALAabc: L-methionyl-L-alanine transport via ABC system | ATP [cytosol] + Water [cytosol] + L-methionyl-L-alanine [extracellular space] -> ADP [cytosol] + proton [cytosol] + L-methionyl-L-alanine [cytosol] + hydrogenphosphate [cytosol] | several | - | (657324.3.peg.1831 and 657324.3.peg.1832 and 657324.3.peg.1833 and 657324.3.peg.1837) or (657324.3.peg.2814 and 657324.3.peg.2815 and 657324.3.peg.2816 and 657324.3.peg.2817) or (657324.3.peg.535 and 657324.3.peg.538) | -
METDabc: D-methionine transport via ABC system | ATP [cytosol] + Water [cytosol] + D-Methionine [extracellular space] -> ADP [cytosol] + proton [cytosol] + D-Methionine [cytosol] + hydrogenphosphate [cytosol] | several | - | 657324.3.peg.965 and 657324.3.peg.966 | -
METSOX1abc: L-methionine S-oxide transport via ABC system | ATP [cytosol] + Water [cytosol] + L-Methionine Sulfoxide [extracellular space] -> ADP [cytosol] + proton [cytosol] + L-Methionine Sulfoxide [cytosol] + hydrogenphosphate [cytosol] | several | - | 657324.3.peg.965 and 657324.3.peg.966 | -
METSOX2abc: L-methionine R-oxide transport via ABC system | ATP [cytosol] + Water [cytosol] + L-methionine-R-sulfoxide [extracellular space] -> ADP [cytosol] + proton [cytosol] + L-methionine-R-sulfoxide [cytosol] + hydrogenphosphate [cytosol] | several | - | 657324.3.peg.965 and 657324.3.peg.966 | -
METabc: L-methionine transport via ABC system | ATP [cytosol] + Water [cytosol] + L-methionine [extracellular space] -> ADP [cytosol] + proton [cytosol] + L-methionine [cytosol] + hydrogenphosphate [cytosol] | several | - | 657324.3.123_23.peg or 657324.3.964_23.peg or 657324.3.965_24.peg or 657324.3.966_25.peg | -
METt2r: L-methionine reversible transport via proton symport | proton [extracellular space] + L-methionine [extracellular space] <-> proton [cytosol] + L-methionine [cytosol] | several | - | 657324.3.948.peg | -
MG2abc: magnesium transport via ABC system | ATP [cytosol] + Water [cytosol] + magnesium [extracellular space] -> ADP [cytosol] + proton [cytosol] + magnesium [cytosol] + hydrogenphosphate [cytosol] | several | 3.6.3.2 | - | -
MNabc: manganese transport via ABC system | ATP [cytosol] + Water [cytosol] + Mn2+ [extracellular space] -> ADP [cytosol] + proton [cytosol] + Mn2+ [cytosol] + hydrogenphosphate [cytosol] | several | 3.6.3.35 | - | -
MOPSabc: MOPS transport via ABC system | ATP [cytosol] + Water [cytosol] + 3-(n-Morpholino)Propanesulfonic Acid [extracellular space] -> ADP [cytosol] + proton [cytosol] + 3-(n-Morpholino)Propanesulfonic Acid [cytosol] + hydrogenphosphate [cytosol] | several | - | 657324.3.peg.2281 and 657324.3.peg.986 and 657324.3.peg.988 and 657324.3.peg.990 and 657324.3.peg.991 | -
MSO3abc: methanesulfonate transport via ABC system (periplasm) | ATP [cytosol] + Water [cytosol] + methanesulfonate [extracellular space] -> ADP [cytosol] + proton [cytosol] + methanesulfonate [cytosol] + hydrogenphosphate [cytosol] | several | - | 657324.3.peg.2281 and 657324.3.peg.986 and 657324.3.peg.988 and 657324.3.peg.990 and 657324.3.peg.991 | -
NACt2r: Nicotinic acid transport by proton symport reversible | proton [cytosol] + Nicotinate [cytosol] <-> proton [extracellular space] + Nicotinate [extracellular space] | several | - | - | -
NAt3_1: Sodium Proton Antiporter (H:Na Is 1:1) | proton [extracellular space] + Sodium [cytosol] <-> proton [cytosol] + Sodium [extracellular space] | several | - | 657324.3.peg.201 or 657324.3.peg.201 | -
NCAMt2r: Nicotinamide transport by proton symport reversible | proton [cytosol] + Nicotinamide [cytosol] <-> proton [extracellular space] + Nicotinamide [extracellular space] | several | - | - | -
NH4tb: Transport of Ammonium ion | Ammonium [extracellular space] <-> Ammonium [cytosol] | several | 3.2.1.18 | - | -
O2t: O2 Transport (Diffusion) | O2 [extracellular space] <-> O2 [cytosol] | several | - | - | -
PBt: Lead (Pb+2) ABC transporter | ATP [cytosol] + Water [cytosol] + Lead [cytosol] -> ADP [cytosol] + proton [cytosol] + Lead [extracellular space] + hydrogenphosphate [cytosol] | several | - | 657324.3.peg.697 | -
PCRESOLt2r: p-cresol transport via proton symport | proton [extracellular space] + p-Cresol [extracellular space] <-> proton [cytosol] + p-Cresol [cytosol] | several | - | - | -
PIt7: Phosphate Transport In/Out via Three Na+ Symporter | 3 Sodium [extracellular space] + hydrogenphosphate [extracellular space] <-> 3 Sodium [cytosol] + hydrogenphosphate [cytosol] | several | - | 657324.3.peg.2293 | -
PNTOabc: Pantothenate transport via ECF transporter | ATP [cytosol] + Water [cytosol] + (R)-Pantothenate [extracellular space] -> ADP [cytosol] + proton [cytosol] + hydrogenphosphate [cytosol] + (R)-Pantothenate [cytosol] | several | - | 657324.3.467.peg | -
PNTOt4: Pantothenate sodium symporter | Sodium [extracellular space] + (R)-Pantothenate [extracellular space] -> Sodium [cytosol] + (R)-Pantothenate [cytosol] | several | - | 657324.3.894.peg | -
PROt4r: proline transporter | Sodium [extracellular space] + L-proline [extracellular space] <-> Sodium [cytosol] + L-proline [cytosol] | several | - | 657324.3.peg.894 | -
PYDAMabc: Pyridoxamine transport via ECF transporter | ATP [cytosol] + Water [cytosol] + Pyridoxamine [extracellular space] -> ADP [cytosol] + proton [cytosol] + hydrogenphosphate [cytosol] + Pyridoxamine [cytosol] | several | - | - | -
PYDXNtr: Transport of Pyridoxine via Diffusion | Pyridoxine [extracellular space] <-> Pyridoxine [cytosol] | several | - | - | -
PYDXtr: Transport of Pyridoxal | Pyridoxal [extracellular space] <-> Pyridoxal [cytosol] | several | - | - | -
RIBFLVt2r: riboflavin transport in via proton symport reversible | proton [extracellular space] + Riboflavin [extracellular space] <-> proton [cytosol] + Riboflavin [cytosol] | several | - | 657324.3.peg.606 | -
RIBFLVt3: Riboflavin Transport (ATP Dependent) | ATP [cytosol] + Water [cytosol] + Riboflavin [extracellular space] -> ADP [cytosol] + proton [cytosol] + hydrogenphosphate [cytosol] + Riboflavin [cytosol] | several | - | 657324.3.606.peg | -
RMNt2: L-rhamnose transport via proton symport | proton [extracellular space] + L-Rhamnose [extracellular space] <-> proton [cytosol] + L-Rhamnose [cytosol] | several | - | - | -
SALCpts: salicin transport via PEP:Pyr PTS | Phosphoenolpyruvate [cytosol] + Salicin [extracellular space] -> Pyruvate [cytosol] + Salicin 6-phosphate [cytosol] | several | - | 657324.3.peg.423 and 657324.3.peg.424 and 657324.3.peg.913 | -
SO4t2: sulfate transport in via proton symport | proton [extracellular space] + sulfate [extracellular space] <-> proton [cytosol] + sulfate [cytosol] | several | - | 657324.3.peg.480 | -
SPMDabc: spermidine transport via ABC system | ATP [cytosol] + Water [cytosol] + Spermidine [extracellular space] -> ADP [cytosol] + proton [cytosol] + hydrogenphosphate [cytosol] + Spermidine [cytosol] | several | 3.6.3.31 | 657324.3.peg.1468 and 657324.3.peg.1469 and 657324.3.peg.1470 and 657324.3.peg.1471 | -
STYSabc: stachyose transport via ABC system (import) | ATP [cytosol] + Water [cytosol] + Stachyose [extracellular space] -> ADP [cytosol] + proton [cytosol] + hydrogenphosphate [cytosol] + Stachyose [cytosol] | several | - | - | -
SUCpts: sucrose transport via PEP:Pyr PTS | Phosphoenolpyruvate [cytosol] + Sucrose [extracellular space] -> Pyruvate [cytosol] + Sucrose 6-phosphate [cytosol] | several | 2.7.1.69 | 657324.3.peg.1808 and 657324.3.peg.423 and 657324.3.peg.424 | -
SULFACabc: sulfoacetate transport via ABC system | ATP [cytosol] + Water [cytosol] + sulfoacetate [extracellular space] -> ADP [cytosol] + proton [cytosol] + hydrogenphosphate [cytosol] + sulfoacetate [cytosol] | several | - | 657324.3.peg.2281 and 657324.3.peg.986 and 657324.3.peg.988 and 657324.3.peg.990 and 657324.3.peg.991 | -
TAURabc: taurine transport via ABC system | ATP [cytosol] + Water [cytosol] + Taurine [extracellular space] -> ADP [cytosol] + proton [cytosol] + hydrogenphosphate [cytosol] + Taurine [cytosol] | several | 3.6.3.36 | 657324.3.peg.2280 and 657324.3.peg.2281 and 657324.3.peg.986 and 657324.3.peg.988 and 657324.3.peg.990 and 657324.3.peg.991 | -
THMabc: thiamine transport via ABC system | ATP [cytosol] + Water [cytosol] + Thiamin [extracellular space] -> ADP [cytosol] + proton [cytosol] + hydrogenphosphate [cytosol] + Thiamin [cytosol] | several | - | 657324.3.2295.peg | -
TREpts: trehalose transport via PEP:Pyr PTS | Phosphoenolpyruvate [cytosol] + Trehalose [extracellular space] -> Pyruvate [cytosol] + alpha,alpha-Trehalose 6-phosphate [cytosol] | several | 2.7.1.69 | 657324.3.peg.2090 and 657324.3.peg.423 and 657324.3.peg.424 | -
TRPabc: L-tryptophan transport in via ABC transporter | ATP [cytosol] + Water [cytosol] + L-tryptophan [extracellular space] -> ADP [cytosol] + proton [cytosol] + hydrogenphosphate [cytosol] + L-tryptophan [cytosol] | several | - | 657324.3.1261_16.peg or 657324.3.1262_16.peg or 657324.3.1263_15.peg or 657324.3.1264_14.peg | -
URAt2r: uracil transport in via proton symport reversible | proton [extracellular space] + uracil [extracellular space] <-> proton [cytosol] + uracil [cytosol] | several | - | 657324.3.peg.198 | -
VALabc: L-valine transport via ABC system | ATP [cytosol] + Water [cytosol] + L-valine [extracellular space] -> ADP [cytosol] + proton [cytosol] + hydrogenphosphate [cytosol] + L-valine [cytosol] | several | - | 657324.3.230_24.peg or 657324.3.231_25.peg or 657324.3.232_26.peg or 657324.3.233_23.peg or 657324.3.234_22.peg | -
XYLabc: D-xylose transport via ABC system | ATP [cytosol] + Water [cytosol] + aldehydo-D-xylose [extracellular space] -> ADP [cytosol] + proton [cytosol] + hydrogenphosphate [cytosol] + aldehydo-D-xylose [cytosol] | several | - | 657324.3.peg.14 | -
ZNabc: zinc transport via ABC system | ATP [cytosol] + Water [cytosol] + Zinc [extracellular space] -> ADP [cytosol] + proton [cytosol] + hydrogenphosphate [cytosol] + Zinc [cytosol] | several | 3.6.3.5 | (657324.3.peg.2178 and 657324.3.peg.2179 and 657324.3.peg.2180) or (657324.3.peg.2178 and 657324.3.peg.852 and 657324.3.peg.856) | -
r1520: ATP-Binding Cassette (ABC) Tcdb:3.A.1.211.1 | ATP [cytosol] + Water [cytosol] + gamma-linolenate [cytosol] -> ADP [cytosol] + proton [cytosol] + gamma-linolenate [extracellular space] + hydrogenphosphate [cytosol] | several | - | - | -
r2137: Major Facilitator(MFS) TCDB:2.A.1.14.6 | Chloride [extracellular space] <-> Chloride [cytosol] | several | - | - | -
Cuabc: Copper transport via ABC system | ATP [cytosol] + Cu2+ [extracellular space] + Water [cytosol] -> ADP [cytosol] + Cu2+ [cytosol] + proton [cytosol] + hydrogenphosphate [cytosol] | several | 3.6.3.4 | 657324.3.peg.697 | -
Cut1: Copper export via ATPase | ATP [cytosol] + Cu2+ [cytosol] + Water [cytosol] -> ADP [cytosol] + Cu2+ [extracellular space] + proton [cytosol] + hydrogenphosphate [cytosol] | several | 3.6.3, 3.6.3.4 | 657324.3.peg.697 | -
Kt1r: potassium transport via uniport reversible (facilitated diffusion) | potassium [extracellular space] <-> potassium [cytosol] | several | - | - | -
Kt3: potassium proton antiporter irreversible | proton [extracellular space] + potassium [cytosol] -> proton [cytosol] + potassium [extracellular space] | several | - | 657324.3.peg.768 and 657324.3.peg.769 and 657324.3.peg.770 | -
PTRCabc: Putrescine-ABC transport | ATP [cytosol] + Water [cytosol] + Putrescine [extracellular space] -> ADP [cytosol] + proton [cytosol] + hydrogenphosphate [cytosol] + Putrescine [cytosol] | several | 3.6.3.31 | 657324.3.peg.1468 and 657324.3.peg.1469 and 657324.3.peg.1470 and 657324.3.peg.1471 | -
PTRCtex2: putrescine excretion (cytosol to extracellular) | Putrescine [cytosol] -> Putrescine [extracellular space] | several | - | - | -
RIBABCte: D-ribose transport out via ABC system | ATP [cytosol] + Water [cytosol] + D-ribose [cytosol] -> ADP [cytosol] + proton [cytosol] + hydrogenphosphate [cytosol] + D-ribose [extracellular space] | several | - | (657324.3.peg.165 and 657324.3.peg.1709) or (657324.3.peg.1709 and 657324.3.peg.2310) | -
RIBabc: D-ribose transport via ABC system | ATP [cytosol] + Water [cytosol] + D-ribose [extracellular space] -> ADP [cytosol] + proton [cytosol] + hydrogenphosphate [cytosol] + D-ribose [cytosol] | several | 3.6.3.17 | (657324.3.peg.165 and 657324.3.peg.1709) or (657324.3.peg.1709 and 657324.3.peg.2310) | -